# Photosynthesis > photophosphorylation > chlororespiration > NADH dehydrogenase-like (NDH) complex > lumen subcomplex L > component PnsL4

Organism: Ananas comosus
Source: MapMan bin assignment (PLAZA 5.0)

Genes assigned to this bin (1):
- LOC109711198 (photosynthetic NDH subunit of lumenal location 4, chloroplastic)

Identifier: 1.1.8.1.4.4
Parent bin: Photosynthesis > photophosphorylation > chlororespiration > NADH dehydrogenase-like (NDH) complex > lumen subcomplex L
